Organism: Allium sativum
Source: MapMan bin assignment (PLAZA 5.0)

Genes assigned to this bin (7):
Asa0G00052, Asa1G00645, Asa1G00646, Asa2G06043, Asa5G02520, Asa5G02996, Asa6G04595

MapMan bin: Protein biosynthesis > ribosome biogenesis > large ribosomal subunit (LSU) > LSU proteome > component RPL15
Identifier: 17.1.2.1.16
Parent bin: Protein biosynthesis > ribosome biogenesis > large ribosomal subunit (LSU) > LSU proteome
